UDP-N-acetyl-alpha-D-glucosamine biosynthesis in Magnetospirillum moscoviense

Class: Nucleotide-sugar biosynthesis. Proteins placed by automatic annotation (unreviewed entries).

Sub-pathway: UDP-N-acetyl-alpha-D-glucosamine from N-acetyl-alpha-D-glucosamine 1-phosphate
Step 1 of 1: UDP-N-acetylglucosamine diphosphorylase (EC 2.7.7.23); glucosamine-1-phosphate N-acetyltransferase (EC 2.3.1.157). Genes: glmU (A6A05_14820, A0A178MIX7)
  N-acetyl-alpha-D-glucosamine 1-phosphate + UTP + H(+) = UDP-N-acetyl-alpha-D-glucosamine + diphosphate [RHEA:13509]
  alpha-D-glucosamine 1-phosphate + acetyl-CoA = N-acetyl-alpha-D-glucosamine 1-phosphate + CoA + H(+) [RHEA:13725]
